One subsystem of Gut microbiome atlas model msp_0612, a genome-scale metabolic model of unclassified Oscillospiraceae (metagenomic species pangenome msp_0612): 18 reactions.
The model file names no subsystems; reactions are grouped by the subsystem or pathway that their identifiers have in BiGG, VMH, KEGG or MetaCyc, so a group may be only a fragment of its pathway.

1. Acetyl-CoA:carbon-dioxide ligase (ADP-forming), EC 6.4.1.2
   ATP + Acetyl-CoA + H2CO3 <=> ADP + Phosphate + H+ + Malonyl-CoA  (cytosol)

2. malonyl-ACP:[acyl-carrier-protein] transferase, EC 2.3.1.0, 2.3.1.39, 2.3.1.85, 2.3.1.86
   Malonyl-CoA + ACP <=> CoA + Malonyl-acyl-carrierprotein-  (cytosol)

3. Octanoyl-[acyl-carrier protein]:malonyl-[acyl-carrier-protein], EC 2.3.1.41, 2.3.1.85, 2.3.1.86, 2.3.1.179, 2.3.1.180
   H+ + Octanoyl-ACP + Malonyl-acyl-carrierprotein- => CO2 + 3-oxodecanoyl-acp + ACP  (cytosol)

4. (3R)-3-Hydroxydecanoyl-[acyl-carrier-protein]:NADP+ oxidoreductase, EC 1.1.1.100, 2.3.1.85, 2.3.1.86
   NADPH + H+ + 3-oxodecanoyl-acp => NADP + (R)-3-Hydroxydecanoyl-[acyl-carrier protein]  (cytosol)

5. Tetradecanoyl-[acyl-carrier protein]:malonyl-[acyl-carrier-protein], EC 2.3.1.41, 2.3.1.85, 2.3.1.86, 2.3.1.179, 2.3.1.180
   H+ + Myristoyl-ACP + Malonyl-acyl-carrierprotein- => CO2 + 3-oxohexadecanoyl-acp + ACP  (cytosol)

6. (3R)-3-Hydroxypalmitoyl-[acyl-carrier-protein]:NADP+ oxidoreductase, EC 1.1.1.100, 2.3.1.85, 2.3.1.86
   NADPH + H+ + 3-oxohexadecanoyl-acp => NADP + R-3-hydroxypalmitoyl-acyl-carrierprotein-  (cytosol)

7. dodecanoyl-[acyl-carrier-protein]:malonyl-[acyl-carrier-protein], EC 2.3.1.41, 2.3.1.85, 2.3.1.86, 2.3.1.179, 2.3.1.180
   H+ + Dodecanoyl-ACP + Malonyl-acyl-carrierprotein- => CO2 + 3-oxotetradecanoyl-acp + ACP  (cytosol)

8. (3R)-3-Hydroxytetradecanoyl-[acyl-carrier-protein]:NADP+, EC 1.1.1.100, 2.3.1.85, 2.3.1.86
   NADPH + H+ + 3-oxotetradecanoyl-acp => NADP + HMA  (cytosol)

9. butyryl-[acyl-carrier protein]:malonyl-[acyl-carrier-protein], EC 2.3.1.41, 2.3.1.85, 2.3.1.86, 2.3.1.179, 2.3.1.180
   H+ + Butyryl-ACP + Malonyl-acyl-carrierprotein- => CO2 + 3-Oxohexanoyl-[acp] + ACP  (cytosol)

10. (3R)-3-Hydroxyhexanoyl-[acyl-carrier-protein]:NADP+ oxidoreductase, EC 1.1.1.100, 2.3.1.85, 2.3.1.86
   NADPH + H+ + 3-Oxohexanoyl-[acp] => NADP + D-3-Hydroxyhexanoyl-[acp]  (cytosol)

11. Acyl-[acyl-carrier-protein]:malonyl-[acyl-carrier-protein], EC 2.3.1.41, 2.3.1.85, 2.3.1.86, 2.3.1.179, 2.3.1.180
   H+ + Malonyl-acyl-carrierprotein- + Acetyl-ACP => CO2 + Acetoacetyl-ACP + ACP  (cytosol)

12. (3R)-3-Hydroxybutanoyl-[acyl-carrier protein]:NADP+ oxidoreductase, EC 1.1.1.100, 2.3.1.85, 2.3.1.86
   NADP + (R)-3-Hydroxybutanoyl-[acyl-carrier protein] <=> NADPH + H+ + Acetoacetyl-ACP  (cytosol)

13. Decanoyl-[acyl-carrier protein]:malonyl-[acyl-carrier-protein], EC 2.3.1.41, 2.3.1.85, 2.3.1.86, 2.3.1.179, 2.3.1.180
   H+ + Decanoyl-ACP + Malonyl-acyl-carrierprotein- => CO2 + 3-oxododecanoyl-acp + ACP  (cytosol)

14. (3R)-3-Hydroxydodecanoyl-[acyl-carrier-protein]:NADP+ oxidoreductase, EC 1.1.1.100, 2.3.1.85, 2.3.1.86
   NADPH + H+ + 3-oxododecanoyl-acp => NADP + D-3-Hydroxydodecanoyl-[acp]  (cytosol)

15. hexanoyl-[acyl-carrier protein]:malonyl-[acyl-carrier-protein], EC 2.3.1.41, 2.3.1.85, 2.3.1.86, 2.3.1.179, 2.3.1.180
   H+ + Hexanoyl-ACP + Malonyl-acyl-carrierprotein- => CO2 + 3-oxooctanoyl-acp + ACP  (cytosol)

16. (3R)-3-Hydroxyoctanoyl-[acyl-carrier-protein]:NADP+ oxidoreductase, EC 1.1.1.100, 2.3.1.85, 2.3.1.86
   NADPH + H+ + 3-oxooctanoyl-acp => NADP + (R)-3-Hydroxyoctanoyl-[acyl-carrier protein]  (cytosol)

17. Palmitate:CoA ligase (AMP-forming), EC 6.2.1.3
   ATP + CoA + H+ + Palmitate => PPi + AMP + Palmitoyl-CoA  (cytosol)

18. 3oxoacyl-acp reductase (c18:0), EC 1.1.1.100
   NADPH + H+ + 3-Oxostearoyl-[acp] => NADP + 3-Hydroxystearoyl-[acp]  (cytosol)

Subsystem: Fatty acid biosynthesis